7,8-dihydroneopterin triphosphate biosynthesis in Eggerthella lenta DSM 2243

Class: Cofactor biosynthesis. Proteins placed by automatic annotation (unreviewed entries).

Sub-pathway: 7,8-dihydroneopterin triphosphate from GTP
Step 1 of 1: GTP cyclohydrolase I (EC 3.5.4.16). Genes: folE (Elen_0121, C8WJB3)
  GTP + H2O = 7,8-dihydroneopterin 3'-triphosphate + formate + H(+) [RHEA:17473]
